Valine, leucine, and isoleucine metabolism in Ruminobacter amylophilus DSM 1361
Subsystem of EMBL GEMs Ruminobacter amylophilus DSM 1361, a genome-scale metabolic model of Ruminobacter amylophilus DSM 1361. It holds 15 reactions and 11 genes.
The model file names no subsystems; reactions are grouped by the subsystem or pathway that their identifiers have in BiGG, VMH, KEGG or MetaCyc, so a group may be only a fragment of its pathway.

- H+ + 2 Pyruvate → (S)-2-Acetolactate + CO2 in the cytosol. Acetolactate synthase (EC 2.2.1.6), encoded by WP_031579546.1 and WP_031579547.1.
- (R)-2,3-Dihydroxy-3-methylbutanoate + NADP+ ⇌ (S)-2-Acetolactate + H+ + NADPH in the cytosol. Ketol-acid reductoisomerase (2,3-dihydroxy-3-methylbutanoate) (EC 1.1.1.86), encoded by WP_093143312.1.
- (R)-2,3-Dihydroxy-3-methylbutanoate → 3-Methyl-2-oxobutanoate + H2O in the cytosol. Dihydroxy-acid dehydratase (2,3-dihydroxy-3-methylbutanoate) (EC 4.2.1.9), encoded by WP_093142473.1.
- 3-Methyl-2-oxobutanoate + Acetyl-CoA + H2O → 3-Carboxy-3-hydroxy-4-methylpentanoate + CoA + H+ in the cytosol. 2-isopropylmalate synthase (EC 2.3.3.13), encoded by WP_093140903.1 or WP_093142528.1.
- 2-Isopropylmaleate + H2O ⇌ 3-Carboxy-3-hydroxy-4-methylpentanoate in the cytosol. 2-isopropylmalate hydratase (EC 4.2.1.33), encoded by WP_031578363.1 and WP_031578364.1.
- 2-Oxoglutarate + L-Valine ⇌ 3-Methyl-2-oxobutanoate + L-Glutamate in the cytosol. Valine transaminase (EC 2.6.1.6), encoded by WP_093142476.1.
- 2-Oxoglutarate + L-Isoleucine ⇌ (S)-3-Methyl-2-oxopentanoate + L-Glutamate in the cytosol. Isoleucine transaminase (EC 2.6.1.42), encoded by WP_093142476.1.
- 4-Methyl-2-oxopentanoate + L-Glutamate → 2-Oxoglutarate + L-Leucine in the cytosol. Leucine transaminase (irreversible) (EC 2.6.1.67), encoded by WP_093142476.1.
- 3-Carboxy-2-hydroxy-4-methylpentanoate + NAD+ → 3-Carboxy-4-methyl-2-oxopentanoate + H+ + NADH in the cytosol. 3-isopropylmalate dehydrogenase (EC 1.1.1.85), encoded by WP_031578365.1.
- 3-Carboxy-4-methyl-2-oxopentanoate + H+ → 4-Methyl-2-oxopentanoate + CO2 in the cytosol. 2-Oxo-4-methyl-3-carboxypentanoate decarboxylation (EC 1.1.1.85), encoded by WP_031578365.1 (can also be spontaneous).
- 3-Carboxy-2-hydroxy-4-methylpentanoate ⇌ 2-Isopropylmaleate + H2O in the cytosol. 3-isopropylmalate dehydratase (EC 4.2.1.33), encoded by WP_031578363.1 and WP_031578364.1.
- L-Threonine → 2-Oxobutanoate + Ammonium in the cytosol. L-threonine deaminase (EC 4.3.1.19), encoded by WP_031578448.1.
- 2-Oxobutanoate + H+ + Pyruvate → (S)-2-Aceto-2-hydroxybutanoate + CO2 in the cytosol. 2-aceto-2-hydroxybutanoate synthase (EC 2.2.1.6), encoded by WP_031579546.1 and WP_031579547.1.
- (S)-2-Aceto-2-hydroxybutanoate + H+ + NADPH ⇌ (R)-2,3-Dihydroxy-3-methylpentanoate + NADP+ in the cytosol. Ketol-acid reductoisomerase (2-Acetolactate) (EC 1.1.1.86), encoded by WP_093143312.1.
- (R)-2,3-Dihydroxy-3-methylpentanoate → (S)-3-Methyl-2-oxopentanoate + H2O in the cytosol. Dihydroxy-acid dehydratase (2,3-dihydroxy-3-methylpentanoate) (EC 4.2.1.9), encoded by WP_093142473.1.